Urea cycle in Notodromas monacha

Class: Nitrogen metabolism. Proteins placed by automatic annotation (unreviewed entries).

Sub-pathway: L-ornithine and urea from L-arginine
Step 1 of 1: arginase (EC 3.5.3.1). Genes: NMOB1V02_LOCUS9463 (A0A7R9GIN4)
  L-arginine + H2O = urea + L-ornithine [RHEA:20569]
